Regulon: LOC104238282 targets
Species: Nicotiana sylvestris
Database: PlantRegMap

Genes with the motif in their promoter (689):
LOC104235149, LOC104220351, LOC104239138, LOC104221289, LOC104223005, LOC104231575, LOC104245035, LOC104215446, LOC104237645, LOC104242400, LOC104219123, LOC104240827, LOC104243552, LOC104243285, LOC104230085, LOC104242169, LOC104214341, LOC104216861, LOC104238255, LOC104247684, LOC104236615, LOC104241951, LOC104212464, LOC104232387, LOC104210848,
LOC104224144, LOC104213970, LOC104216171, LOC104229620, LOC104248559, LOC104237985, LOC104242423, LOC104238479, LOC104220056, LOC104234211, LOC104238383, LOC104226581, LOC104214733, LOC104237135, LOC104221737, LOC104230284, LOC104225028, LOC104213571, LOC104249947, LOC104241582, LOC104239611, LOC104240822, LOC104247414, LOC104233961, LOC104230466,
LOC104226087, LOC104237231, LOC104232442, LOC104238062, LOC104241099, LOC104228854, LOC104246683, LOC104230595, LOC104223142, LOC104234126, LOC104246401, LOC104227712, LOC104245894, LOC104240917, LOC104244384, LOC104237878, LOC104220021, LOC104226719, LOC104239124, LOC104220884, LOC104246378, LOC104243046, LOC104225951, LOC104248279, LOC104233816,
LOC104240366, LOC104243003, LOC104229735, LOC104235278, LOC104237756, LOC104247039, LOC104230266, LOC104220723, LOC104241704, LOC104242032, LOC104224607, LOC104243987, LOC104218696, LOC104214167, LOC104227738, LOC104220647, LOC104245331, LOC104215685, LOC104247975, LOC104230970, LOC104228516, LOC104248251, LOC104246631, LOC104225644, LOC104241820,
LOC104229291, LOC104227245, LOC104224712, LOC104211199, LOC104240699, LOC104240650, LOC104216546, LOC104235127, LOC104211604, LOC104249990, LOC104214472, LOC104236996, LOC104238650, LOC104223294, LOC104236014, LOC104224031, LOC104229535, LOC104234598, LOC104232424, LOC104236553, LOC104223310, LOC104218921, LOC104224875, LOC104215570, LOC104241232,
LOC104215002, LOC104236086, LOC104215818, LOC104235945, LOC104227548, LOC104217785, LOC104232438, LOC104227906, LOC104218967, LOC104220478, LOC104231497, LOC104223135, LOC104211163, TRNAA-UGC, LOC104243319, LOC104250006, LOC104216733, LOC104219227, LOC104231287, LOC104220141, LOC104212419, LOC104236562, LOC104218816, LOC104224940, LOC104222981,
LOC104241637, LOC104248746, LOC104227152, LOC104229153, LOC104236018, LOC104245689, LOC104225032, LOC104210501, LOC104230925, LOC104223055, LOC104243828, LOC104244677, LOC104231663, LOC104220885, LOC104236327, LOC104242019, LOC104235249, LOC104218176, LOC104233497, LOC104214793, LOC104221018, LOC104228126, TRNAM-CAU, LOC104237642, LOC104215541,
LOC104240367, LOC104231641, LOC104235904, LOC104246040, LOC104247809, LOC104217869, LOC104220447, LOC104211398, LOC104214239, LOC104215035, LOC104233234, LOC104223369, LOC104232003, LOC104212094, LOC104234397, LOC104232175, LOC104240025, LOC104212622, LOC104244038, LOC104230400, LOC104225527, LOC104249578, LOC104238501, LOC104233296, LOC104211626,
LOC104211075, LOC104225439, LOC104249437, LOC104236288, LOC104232681, LOC104228512, LOC104241834, LOC104225628, LOC104224044, LOC104234827, LOC104245964, LOC104249695, LOC104225687, LOC104245957, LOC104239380, LOC104237983, LOC104226601, LOC104241006, LOC104235463, LOC104217323, LOC104219760, LOC104233505, LOC104222557, LOC104226500, LOC104213408,
LOC104237364, LOC104231673, LOC104221626, LOC104231676, LOC104231062, LOC104245429, LOC104218106, LOC104218835, LOC104232581, LOC104225521, LOC104227653, LOC104231230, LOC104238157, LOC104235135, LOC104239131, LOC104233981, LOC104238441, LOC104241373, LOC104213732, LOC104248816, LOC104234629, LOC104236726, LOC104216675, LOC104212366, LOC104212842,
LOC104236418, LOC104237895, LOC104215018, LOC104244185, LOC104244295, LOC104246125, LOC104244898, LOC104218226, LOC104219900, LOC104211946, LOC104234610, LOC104215824, LOC104224912, LOC104247561, LOC104231815, LOC104222026, LOC104244558, LOC104222302, LOC104215981, LOC104228286, LOC104240862, LOC104225873, LOC104224264, LOC104249686, LOC104225197,
LOC104246214, LOC104216149, LOC104237611, LOC104234115, LOC104226677, LOC104231360, LOC104238721, LOC104216634, LOC104238028, LOC104238938, LOC104242668, LOC104216654, LOC104235695, LOC104235415, LOC104234744, LOC104218405, LOC104219241, LOC104220068, LOC104244061, LOC104218869, LOC104216355, LOC104237570, LOC104239696, LOC104218525, LOC104215165,
LOC104233665, LOC104228015, LOC104228677, LOC104230581, LOC104234870, ndhJ, LOC104247028, LOC104226552, LOC104234942, LOC104212923, LOC104229259, LOC104226869, LOC104232488, LOC104235173, LOC104237391, LOC104212547, LOC104234095, LOC104230094, LOC104230645, LOC104214149, LOC104237823, LOC104221445, LOC104241097, LOC104229703, LOC104238605,
LOC104214141, LOC104238635, LOC104227966, LOC104222735, LOC104219873, LOC104232204, LOC104231823, LOC104227472, LOC104219106, LOC104249027, LOC104229086, LOC104220284, LOC104220893, LOC104219012, LOC104248137, LOC104220302, LOC104225533, LOC104213937, TRNAE-UUC, LOC104234926, LOC104225643, LOC104219786, LOC104243239, LOC104238984, LOC104238948,
LOC104218009, LOC104215434, LOC104212184, LOC104240865, LOC104246803, LOC104211027, LOC104230637, LOC104233826, LOC104224086, LOC104248265, LOC104246987, LOC104229278, TRNAL-UAG, LOC104215094, LOC104211021, LOC104237671, LOC104220826, LOC104216965, LOC104218747, LOC104247401, LOC104237731, LOC104233240, LOC104227415, LOC104245559, LOC104239190,
LOC104242481, LOC104224212, LOC104248862, LOC104240443, LOC104249700, LOC104244720, LOC104240712, LOC104217958, LOC104247591, LOC104221631, LOC104242883, LOC104211193, LOC104230510, LOC104222526, LOC104223378, LOC104217168, LOC104250096, LOC104239818, LOC104229317, LOC104225624, LOC104222101, LOC104239477, LOC104232788, LOC104216109, LOC104245377,
LOC104229312, LOC104228098, LOC104222119, LOC104222853, LOC104231678, LOC104238338, LOC104230250, LOC104246714, LOC104221168, LOC104212466, LOC104242652, LOC104244468, LOC104242227, LOC104246968, LOC104240167, LOC104221431, LOC104218735, LOC104242922, LOC104249105, LOC104232297, LOC104220182, LOC104224083, LOC104220739, LOC104214692, LOC104214160,
LOC104231803, LOC104240550, LOC104245290, LOC104217829, LOC104214746, LOC104226220, LOC104249496, LOC104245877, LOC104217217, LOC104213207, LOC104241516, LOC104250100, LOC104245844, LOC104245459, LOC104236427, LOC104219894, LOC104227348, LOC104240183, LOC104216576, LOC104224249, LOC104210166, LOC104224053, LOC104215555, LOC104247015, LOC104214868,
LOC104228166, LOC104242649, LOC104223706, LOC104229893, LOC104216434, LOC104237000, LOC104247465, LOC104225754, LOC104232172, LOC104243338, LOC104227900, LOC104234302, LOC104213038, LOC104227815, LOC104236199, LOC104231666, LOC104215034, LOC104227888, TRNAY-GUA, LOC104243470, LOC104219058, LOC104211756, LOC104226351, LOC104228574, LOC104231705,
LOC104218567, LOC104226277, LOC104211061, LOC104221453, LOC104224587, LOC104210203, LOC104228969, LOC104216256, LOC104223420, LOC104230199, LOC104230170, LOC104245733, LOC104239582, LOC104249790, LOC104215569, LOC104212038, LOC104248890, LOC104238134, LOC104237880, TRNAI-UAU, LOC104238704, LOC104247784, LOC104223847, LOC104243774, LOC104241612,
LOC104229600, LOC104229813, LOC104209983, LOC104210560, LOC104219640, LOC104227105, LOC104224100, LOC104232080, LOC104224286, LOC104228815, LOC104215605, LOC104247300, LOC104213277, LOC104234321, LOC104244240, LOC104219616, LOC104226634, LOC104236585, LOC104237862, LOC104213231, LOC104210112, LOC104241123, LOC104211344, LOC104219680, LOC104237657,
LOC104224403, LOC104226714, LOC104243622, LOC104234639, LOC104247677, LOC104220445, LOC104228895, LOC104217411, LOC104238788, LOC104239612, LOC104211019, LOC104232565, LOC104230517, LOC104228738, NisyCp018, LOC104243936, LOC104213594, LOC104224998, LOC104230746, LOC104248466, LOC104243062, LOC104246504, LOC104220254, LOC104226670, LOC104231996,
LOC104229479, LOC104249095, LOC104217858, LOC104237371, LOC104235881, LOC104225353, LOC104235232, LOC104236617, LOC104212291, TRNAP-AGG, LOC104245336, LOC104226122, LOC104239766, LOC104226587, LOC104241862, LOC104220292, LOC104217507, LOC104235098, LOC104247618, LOC104214308, LOC104213729, LOC104228105, LOC104240870, LOC104216123, LOC104224588,
LOC104233150, LOC104246810, LOC104235630, LOC104226325, LOC104211945, LOC104225031, LOC104220830, LOC104246923, LOC104233237, LOC104221955, LOC104246716, LOC104243590, LOC104241754, LOC104226836, LOC104223946, LOC104249108, LOC104240889, LOC104219598, LOC104211239, LOC104230022, LOC104248589, LOC104229506, LOC104247538, LOC104224162, LOC104217088,
TRNAT-AGU, LOC104246998, LOC104234106, LOC104234459, LOC104235369, LOC104216269, LOC104240239, LOC104225693, LOC104246432, LOC104214261, LOC104226604, LOC104228478, LOC104240488, LOC104249803, LOC104213442, LOC104219649, LOC104226086, LOC104242044, LOC104212214, LOC104212055, LOC104215597, LOC104210604, LOC104250149, LOC104215987, LOC104223207,
LOC104240806, LOC104234585, LOC104215202, LOC104228939, LOC104210412, LOC104224458, LOC104215666, LOC104210402, LOC104235619, LOC104244071, LOC104247086, LOC104232361, LOC104239370, LOC104222065, LOC104244977, LOC104238368, LOC104210302, LOC104217484, LOC104212004, LOC104237724, LOC104217009, LOC104248318, LOC104227701, LOC104241169, LOC104241989,
LOC104221261, LOC104215810, LOC104233502, LOC104247448, LOC104227724, LOC104238343, LOC104247412, LOC104220414, LOC104244835, LOC104243024, LOC104220170, LOC104228905, LOC104214674, LOC104248614, LOC104219577, LOC104243915, LOC104239336, LOC104244365, LOC104226109, LOC104229232, LOC104247836, LOC104214617, LOC104227594, LOC104226658, LOC104237606,
LOC104221477, LOC104238156, LOC104211979, LOC104240652, LOC104217841, LOC104222941, LOC104222227, LOC104231768, LOC104243968, LOC104237988, LOC104238619, LOC104236575, LOC104249130, LOC104238523
